A KEGG organism pathway
Organism: Panicum hallii (Hall's panicgrass) (Eukaryotes > Plants > Monocots > Grass family)
Projected from a reference pathway through KEGG orthologs, so not all of it need apply to this organism.

## Reaction sequence 1 (genes listed for only part of it)
1) Geranylgeranyl diphosphate => Prephytoene diphosphate. 2 Geranylgeranyl diphosphate <=> Diphosphate + Prephytoene diphosphate (R02065, EC 2.5.1.32). Catalysed by 15-cis-phytoene synthase: 112880385, 112884995, 112889396.
2) Prephytoene diphosphate => 15-cis-Phytoene. Prephytoene diphosphate <=> Diphosphate + 15-cis-Phytoene (R04218, EC 2.5.1.32). Catalysed by 15-cis-phytoene synthase: 112880385, 112884995, 112889396.
3) 15-cis-Phytoene => 15,9'-dicis-Phytofluene. 15-cis-Phytoene + Plastoquinone <=> 15,9'-dicis-Phytofluene + Plastoquinol (R09653, EC 1.3.5.5). Catalysed by 15-cis-phytoene desaturase: 112878203.
4) 15,9'-dicis-Phytofluene => 9,15,9'-tricis-zeta-Carotene. 15,9'-dicis-Phytofluene + Plastoquinone <=> 9,15,9'-tricis-zeta-Carotene + Plastoquinol (R09654, EC 1.3.5.5). Catalysed by 15-cis-phytoene desaturase: 112878203.
5) 9,15,9'-tricis-zeta-Carotene <=> 9,9'-dicis-zeta-Carotene (R09655, EC 5.2.1.12). Catalysed by zeta-carotene isomerase: 112887978.
6) 9,9'-dicis-zeta-Carotene => 7,9,9'-tricis-Neurosporene. 9,9'-dicis-zeta-Carotene + Quinone <=> 7,9,9'-tricis-Neurosporene + Hydroquinone (R09656, EC 1.3.5.6). Catalysed by zeta-carotene desaturase: 112879845.
7) 7,9,9'-tricis-Neurosporene => 7,9,7',9'-tetracis-Lycopene. 7,9,9'-tricis-Neurosporene + Quinone <=> 7,9,7',9'-tetracis-Lycopene + Hydroquinone (R09658, EC 1.3.5.6). Catalysed by zeta-carotene desaturase: 112879845.
8) 7,9,7',9'-tetracis-Lycopene <=> Lycopene (R07512, EC 5.2.1.13). Catalysed by prolycopene isomerase: 112903068.
9) From the product of step 2: 15-cis-Phytoene => all-trans-Phytofluene. Reaction R09692. No gene is listed for this step.
10) all-trans-Phytofluene => all-trans-zeta-Carotene. all-trans-Phytofluene + Acceptor <=> all-trans-zeta-Carotene + Reduced acceptor (R04787, EC 1.3.5.5). Catalysed by 15-cis-phytoene desaturase: 112878203.
11) all-trans-zeta-Carotene => all-trans-Neurosporene. all-trans-zeta-Carotene + Reduced acceptor + Oxygen <=> all-trans-Neurosporene + 2 H2O + Acceptor (R04798, EC 1.3.5.6). Catalysed by zeta-carotene desaturase: 112879845.
12) all-trans-Neurosporene => Lycopene. all-trans-Neurosporene + Reduced acceptor + Oxygen <=> Lycopene + Acceptor + 2 H2O (R04800, EC 1.3.5.6). Catalysed by zeta-carotene desaturase: 112879845.

## Reaction sequence 2
1) 9'-cis-Neoxanthin => Xanthoxin. 9'-cis-Neoxanthin + Oxygen <=> Xanthoxin + C25-Allenic-apo-aldehyde (R06952, EC 1.13.11.51). Catalysed by 9-cis-epoxycarotenoid dioxygenase: 112877956, 112881744, 112884202, 112885643, 112900215.
2) New starting compound: 9-cis-Violaxanthin => Xanthoxin. 9-cis-Violaxanthin + Oxygen <=> Xanthoxin + C25-Epoxy-apo-aldehyde (R06953, EC 1.13.11.51). Catalysed by 9-cis-epoxycarotenoid dioxygenase: 112877956, 112881744, 112884202, 112885643, 112900215.
3) Xanthoxin => Abscisic aldehyde. Xanthoxin + NAD+ <=> Abscisic aldehyde + NADH + H+ (R06954, EC 1.1.1.288). Catalysed by xanthoxin dehydrogenase: 112874733, 112874734.
4) Abscisic aldehyde => Abscisate. Abscisic aldehyde + H2O + Oxygen <=> Abscisate + Hydrogen peroxide (R06957, EC 1.2.3.14). Catalysed by abscisic-aldehyde oxidase: 112880610, 112881425, 112883561, 112883562.

## Reaction sequence 3
1) Lycopene <=> delta-Carotene (R06963, EC 5.5.1.18). Catalysed by lycopene epsilon-cyclase: 112895026.
2) delta-Carotene <=> alpha-Carotene (R06962, EC 5.5.1.19). Catalysed by lycopene beta-cyclase: 112891363.
3) alpha-Carotene => Zeinoxanthin. alpha-Carotene + 2 Reduced ferredoxin + H+ + Oxygen <=> Zeinoxanthin + 2 Oxidized ferredoxin + H2O (R07530, EC 1.14.15.24, 1.14.-.-). Catalysed by beta-carotene 3-hydroxylase: 112875902, 112898761; beta-ring hydroxylase: 112892514.
4) Zeinoxanthin => Lutein. Zeinoxanthin + [Reduced NADPH---hemoprotein reductase] + Oxygen <=> Lutein + [Oxidized NADPH---hemoprotein reductase] + H2O (R07531, EC 1.14.14.158). Catalysed by carotenoid epsilon hydroxylase: 112876006.

## Reaction sequence 4
1) Violaxanthin => Antheraxanthin. Violaxanthin + Ascorbate <=> Antheraxanthin + Dehydroascorbate + H2O (R07178, EC 1.23.5.1). Catalysed by violaxanthin de-epoxidase: 112899519.
2) Antheraxanthin => Zeaxanthin. Antheraxanthin + Ascorbate <=> Zeaxanthin + Dehydroascorbate + H2O (R07179, EC 1.23.5.1). Catalysed by violaxanthin de-epoxidase: 112899519.
3) Zeaxanthin => Antheraxanthin. Zeaxanthin + 2 Reduced ferredoxin + 2 H+ + Oxygen <=> Antheraxanthin + 2 Oxidized ferredoxin + H2O (R06946, EC 1.14.15.21). Catalysed by zeaxanthin epoxidase: 112899746.
4) Antheraxanthin => Violaxanthin. Antheraxanthin + 2 Reduced ferredoxin + 2 H+ + Oxygen <=> Violaxanthin + 2 Oxidized ferredoxin + H2O (R06947, EC 1.14.15.21). Catalysed by zeaxanthin epoxidase: 112899746.

## Reaction sequence 5
1) Lycopene <=> gamma-Carotene (R05341, EC 5.5.1.19). Catalysed by lycopene beta-cyclase: 112891363.
2) gamma-Carotene <=> beta-Carotene (R03824, EC 5.5.1.19). Catalysed by lycopene beta-cyclase: 112891363.
3) beta-Carotene => beta-Cryptoxanthin. beta-Carotene + 2 Reduced ferredoxin + H+ + Oxygen <=> beta-Cryptoxanthin + 2 Oxidized ferredoxin + H2O (R07558, EC 1.14.15.24, 1.14.-.-). Catalysed by beta-carotene 3-hydroxylase: 112875902, 112898761; beta-ring hydroxylase: 112892514.
4) beta-Cryptoxanthin => Zeaxanthin. beta-Cryptoxanthin + 2 Reduced ferredoxin + H+ + Oxygen <=> Zeaxanthin + 2 Oxidized ferredoxin + H2O (R07559, EC 1.14.15.24, 1.14.-.-). Catalysed by beta-carotene 3-hydroxylase: 112875902, 112898761; beta-ring hydroxylase: 112892514.

## Further reactions
- Canthaxanthin => Phoenicoxanthin. Canthaxanthin + 2 Reduced ferredoxin + H+ + Oxygen <=> Phoenicoxanthin + 2 Oxidized ferredoxin + H2O (R07568, EC 1.14.15.24). Catalysed by beta-carotene 3-hydroxylase: 112875902, 112898761.
- Phoenicoxanthin => Astaxanthin. Phoenicoxanthin + 2 Reduced ferredoxin + H+ + Oxygen <=> Astaxanthin + 2 Oxidized ferredoxin + H2O (R07572, EC 1.14.15.24). Catalysed by beta-carotene 3-hydroxylase: 112875902, 112898761.
- Prephytoene diphosphate => 15-cis-Phytoene. Prephytoene diphosphate <=> all-trans-Phytoene + Diphosphate (R07270, EC 2.5.1.32). Catalysed by 15-cis-phytoene synthase: 112880385, 112884995, 112889396.
- 15-cis-Phytoene => all-trans-Phytofluene. all-trans-Phytoene + Acceptor <=> all-trans-Phytofluene + Reduced acceptor (R04786, EC 1.3.5.5). Catalysed by 15-cis-phytoene desaturase: 112878203.
- all-trans-Neurosporene <=> beta-Zeacarotene (R04801, EC 5.5.1.19). Catalysed by lycopene beta-cyclase: 112891363.
- beta-Zeacarotene <=> 7,8-Dihydro-beta-carotene (R07856, EC 5.5.1.19). Catalysed by lycopene beta-cyclase: 112891363.
- Abscisate => 8'-Hydroxyabscisate. Abscisate + [Reduced NADPH---hemoprotein reductase] + Oxygen <=> 8'-Hydroxyabscisate + [Oxidized NADPH---hemoprotein reductase] + H2O (R07202, EC 1.14.14.137). Catalysed by (+)-abscisic acid 8'-hydroxylase: 112879339, 112897089, 112901462.
- delta-Carotene <=> epsilon-Carotene (R07840, EC 5.5.1.18). Catalysed by lycopene epsilon-cyclase: 112895026.
- alpha-Carotene => alpha-Cryptoxanthin. alpha-Carotene + [Reduced NADPH---hemoprotein reductase] + Oxygen <=> alpha-Cryptoxanthin + [Oxidized NADPH---hemoprotein reductase] + H2O (R07850, EC 1.14.14.158). Catalysed by carotenoid epsilon hydroxylase: 112876006.
- alpha-Cryptoxanthin => Lutein. alpha-Cryptoxanthin + 2 Reduced ferredoxin + H+ + Oxygen <=> Lutein + 2 Oxidized ferredoxin + H2O (R07851, EC 1.14.15.24). Catalysed by beta-carotene 3-hydroxylase: 112875902, 112898761.
- beta-Carotene <=> 9-cis-beta-Carotene (R10282, EC 5.2.1.14). Catalysed by beta-carotene isomerase: 112903162.
- 9-cis-beta-Carotene => 9-cis-10'-Apo-beta-carotenal. 9-cis-beta-Carotene + Oxygen <=> 9-cis-10'-Apo-beta-carotenal + beta-Ionone (R10557, EC 1.13.11.68). Catalysed by 9-cis-beta-carotene 9',10'-cleaving dioxygenase: 112900836.
- 9-cis-10'-Apo-beta-carotenal => Carlactone. 9-cis-10'-Apo-beta-carotenal + 2 Oxygen <=> Carlactone + (2E,4E,6E)-7-Hydroxy-4-methylhepta-2,4,6-trienal (R10558, EC 1.13.11.69). Catalysed by carlactone synthase / all-trans-10'-apo-beta-carotenal 13,14-cleaving dioxygenase: 112894589, 112894614, 112903092.
- Carlactone <=> (11R)-Carlactonoic acid (R13560). Catalysed by carlactone C-19 oxidase: 112889847, 112892121, 112894722, 112894838.
- (11R)-Carlactonoic acid => (11R)-Methyl carlactonoate. (11R)-Carlactonoic acid + S-Adenosyl-L-methionine <=> (11R)-Methyl carlactonoate + S-Adenosyl-L-homocysteine (R13561, EC 2.1.1.-). Catalysed by carlactonoate methyltransferase: 112894482.
- (11R)-Methyl carlactonoate => (11R)-Hydroxymethyl carlactonoate. (11R)-Methyl carlactonoate + 2-Oxoglutarate + Oxygen <=> (11R)-Hydroxymethyl carlactonoate + Succinate + CO2 (R13562, EC 1.14.11.-). Catalysed by methylcarlactonoate oxidoreductase: 112894418.
- Echinenone => 3'-Hydroxyechinenone. Echinenone + 2 Reduced ferredoxin + H+ + Oxygen <=> 3'-Hydroxyechinenone + 2 Oxidized ferredoxin + H2O (R07561, EC 1.14.15.24). Catalysed by beta-carotene 3-hydroxylase: 112875902, 112898761.
- 3'-Hydroxyechinenone => Adonixanthin. 3'-Hydroxyechinenone + 2 Reduced ferredoxin + H+ + Oxygen <=> Adonixanthin + 2 Oxidized ferredoxin + H2O (R07569, EC 1.14.15.24). Catalysed by beta-carotene 3-hydroxylase: 112875902, 112898761.
- Echinenone => 3-Hydroxyechinenone. Echinenone + 2 Reduced ferredoxin + H+ + Oxygen <=> 3-Hydroxyechinenone + 2 Oxidized ferredoxin + H2O (R07562, EC 1.14.15.24). Catalysed by beta-carotene 3-hydroxylase: 112875902, 112898761.
- 3-Hydroxyechinenone => Adonixanthin. 3-Hydroxyechinenone + 2 Reduced ferredoxin + H+ + Oxygen <=> Adonixanthin + 2 Oxidized ferredoxin + H2O (R07570, EC 1.14.15.24). Catalysed by beta-carotene 3-hydroxylase: 112875902, 112898761.
- 5-Deoxystrigol <=> Sorgomol (R13559). Catalysed by sorgomol synthase: 112882119, 112894055.

This pathway is Carotenoid biosynthesis - Panicum hallii (Hall's panicgrass).
KEGG pathway phai00906
Class: Metabolism > Metabolism of terpenoids and polyketides

## Modules complete in this genome
- Abscisic acid biosynthesis, plants, 9'-cis-neoxanthin/9-cis-violaxanthin => abscisic acid (M00372)
- Lycopene biosynthesis, geranylgeranyl-PP => lycopene (M00097)
- Lutein biosynthesis, plants, lycopene => lutein (M01040)
- Xanthophyll cycle (M01046)
- Zeaxanthin biosynthesis, lycopene => beta-carotene => zeaxanthin (M01045)
